One subsystem of Gut microbiome atlas model msp_0876, a genome-scale metabolic model of unclassified Oscillospiraceae (metagenomic species pangenome msp_0876): 4 reactions.
The model file names no subsystems; reactions are grouped by the subsystem or pathway that their identifiers have in BiGG, VMH, KEGG or MetaCyc, so a group may be only a fragment of its pathway.

- 5-Dehydro-4-deoxy-D-glucarate <=> Pyruvate + Tartronate semialdehyde in the cytosol. 5-Dehydro-4-deoxy-D-glucarate tartronate-semialdehyde-lyase (EC 4.1.2.20), no gene assigned.
- Pyruvate + Tartronate semialdehyde <=> 2-Dehydro-3-deoxy-D-glucarate in the cytosol. rxn02346 (EC 4.1.2.20), no gene assigned.
- H2O + L-Galactose 1-phosphate => Phosphate + H+ + L-Galactose in the cytosol. rxn07489 (EC 3.1.3.-), no gene assigned.
- H2O + L-Ascorbate 6-phosphate => 3-keto-L-gulonate-6-phosphate in the cytosol. L-ascorbate 6-phosphate lactonase (EC 3.1.1.-), no gene assigned.

Subsystem: Ascorbate and aldarate metabolism